A KEGG organism pathway
Organism: Chitinibacter bivalviorum (Prokaryotes > Bacteria > Betaproteobacteria > Chitinibacter)
Genes are placed on KEGG's reference pathway by orthology. The organism may not use every step.

Reaction sequence 1
Step 1: Sedoheptulose 7-phosphate <=> D-glycero-beta-D-manno-Heptose 7-phosphate (R05645, EC 5.3.1.28). Catalysed by D-sedoheptulose 7-phosphate isomerase: HQ393_08740.
Step 2: D-glycero-beta-D-manno-Heptose 7-phosphate => D-glycero-beta-D-manno-Heptose 1,7-bisphosphate. ATP + D-glycero-beta-D-manno-Heptose 7-phosphate <=> ADP + D-glycero-beta-D-manno-Heptose 1,7-bisphosphate (R05646, EC 2.7.1.167). Catalysed by D-glycero-beta-D-manno-heptose-7-phosphate kinase: rfaE1 (HQ393_05195).
Step 3: D-glycero-beta-D-manno-Heptose 1,7-bisphosphate => D-glycero-beta-D-manno-Heptose 1-phosphate. D-glycero-beta-D-manno-Heptose 1,7-bisphosphate + H2O <=> D-glycero-beta-D-manno-Heptose 1-phosphate + Orthophosphate (R05647, EC 3.1.3.82). Catalysed by D-glycero-D-manno-heptose 1,7-bisphosphate phosphatase: gmhB (HQ393_15890).
Step 4: D-glycero-beta-D-manno-Heptose 1-phosphate => ADP-D-glycero-beta-D-manno-heptose. ATP + D-glycero-beta-D-manno-Heptose 1-phosphate <=> Diphosphate + ADP-D-glycero-beta-D-manno-heptose (R05644, EC 2.7.7.70). Catalysed by D-glycero-beta-D-manno-heptose 1-phosphate adenylyltransferase: HQ393_00645.
Step 5: ADP-D-glycero-beta-D-manno-heptose <=> ADP-L-glycero-beta-D-manno-heptose (R05176, EC 5.1.3.20). Catalysed by ADP-L-glycero-D-manno-heptose 6-epimerase: rfaD (HQ393_04360).

Reaction sequence 2
Step 1: D-Ribulose 5-phosphate <=> D-Arabinose 5-phosphate. D-Arabinose 5-phosphate <=> D-Ribulose 5-phosphate (R01530, EC 5.3.1.13). Catalysed by arabinose-5-phosphate isomerase: HQ393_01560.
Step 2: D-Arabinose 5-phosphate => 3-Deoxy-D-manno-octulosonate 8-phosphate. 3-Deoxy-D-manno-octulosonate 8-phosphate + Orthophosphate <=> Phosphoenolpyruvate + D-Arabinose 5-phosphate + H2O (R03254, EC 2.5.1.55). Catalysed by 2-dehydro-3-deoxyphosphooctonate aldolase (KDO 8-P synthase): kdsA (HQ393_03990).
Step 3: 3-Deoxy-D-manno-octulosonate 8-phosphate => 3-Deoxy-D-manno-octulosonate. 3-Deoxy-D-manno-octulosonate 8-phosphate + H2O <=> 3-Deoxy-D-manno-octulosonate + Orthophosphate (R03350, EC 3.1.3.45). Catalysed by 3-deoxy-D-manno-octulosonate 8-phosphate phosphatase (KDO 8-P phosphatase): kdsC (HQ393_01565).
Step 4: 3-Deoxy-D-manno-octulosonate => CMP-3-deoxy-D-manno-octulosonate. CTP + 3-Deoxy-D-manno-octulosonate <=> Diphosphate + CMP-3-deoxy-D-manno-octulosonate (R03351, EC 2.7.7.38). Catalysed by 3-deoxy-manno-octulosonate cytidylyltransferase (CMP-KDO synthetase): kdsB (HQ393_00795).

Reaction sequence 3
Step 1: D-Glucose 1-phosphate => dTDP-glucose. dTTP + D-Glucose 1-phosphate <=> Diphosphate + dTDP-glucose (R02328, EC 2.7.7.24). Catalysed by glucose-1-phosphate thymidylyltransferase: rfbA (HQ393_08070).
Step 2: dTDP-glucose => dTDP-4-oxo-6-deoxy-D-glucose. dTDP-glucose <=> dTDP-4-oxo-6-deoxy-D-glucose + H2O (R06513, EC 4.2.1.46). Catalysed by dTDP-glucose 4,6-dehydratase: rfbB (HQ393_01385), rfbB (HQ393_08080).
Step 3: dTDP-4-oxo-6-deoxy-D-glucose <=> dTDP-4-dehydro-beta-L-rhamnose (R06514, EC 5.1.3.13). Catalysed by dTDP-4-dehydrorhamnose 3,5-epimerase: HQ393_01395, rfbC (HQ393_03480), rfbC (HQ393_08065).
Step 4: dTDP-4-dehydro-beta-L-rhamnose => dTDP-L-rhamnose. dTDP-L-rhamnose + NADP+ <=> dTDP-4-dehydro-beta-L-rhamnose + NADPH + H+ (R02777, EC 1.1.1.133). Catalysed by dTDP-4-dehydrorhamnose reductase: HQ393_01425, rfbD (HQ393_08075).

Reaction sequence 4
Step 1: UDP-N-acetyl-alpha-D-glucosamine => UDP-2-acetamido-4-dehydro-2,6-dideoxyglucose. UDP-N-acetyl-alpha-D-glucosamine <=> UDP-2-acetamido-4-dehydro-2,6-dideoxyglucose + H2O (R10266, EC 4.2.1.135). Catalysed by UDP-N-acetylglucosamine 4,6-dehydratase: HQ393_01450.
Step 2: UDP-2-acetamido-4-dehydro-2,6-dideoxyglucose => UDP-2-acetamido-2,6-dideoxy-alpha-D-glucose. UDP-2-acetamido-4-dehydro-2,6-dideoxyglucose + NADPH + H+ <=> UDP-2-acetamido-2,6-dideoxy-alpha-D-glucose + NADP+ (R12556, EC 1.1.1.426). Catalysed by UDP-N-acetyl-alpha-D-quinovosamine dehydrogenase: HQ393_01440. Alternatively: UDP-2-acetamido-4-dehydro-2,6-dideoxyglucose + NADH + H+ <=> UDP-2-acetamido-2,6-dideoxy-alpha-D-glucose + NAD+ (R12760, EC 1.1.1.426). Catalysed by UDP-N-acetyl-alpha-D-quinovosamine dehydrogenase: HQ393_01440.

Reaction sequence 5
Step 1: GDP-mannose => GDP-4-dehydro-6-deoxy-D-mannose. GDP-mannose <=> GDP-4-dehydro-6-deoxy-D-mannose + H2O (R00888, EC 4.2.1.47). Catalysed by GDPmannose 4,6-dehydratase: gmd (HQ393_16175).
Step 2: GDP-4-dehydro-6-deoxy-D-mannose => GDP-6-deoxy-D-talose. GDP-6-deoxy-D-talose + NAD+ <=> GDP-4-dehydro-6-deoxy-D-mannose + NADH + H+ (R03396, EC 1.1.1.135). Catalysed by GDP-6-deoxy-D-talose 4-dehydrogenase: HQ393_16180. Alternatively: GDP-6-deoxy-D-talose + NADP+ <=> GDP-4-dehydro-6-deoxy-D-mannose + NADPH + H+ (R03398, EC 1.1.1.135). Catalysed by GDP-6-deoxy-D-talose 4-dehydrogenase: HQ393_16180.

Reaction sequence 6 (genes listed for only part of it)
Step 1: D-Glucose 1-phosphate <=> CDP-glucose. CTP + D-Glucose 1-phosphate <=> Diphosphate + CDP-glucose (R00956, EC 2.7.7.33). Catalysed by glucose-1-phosphate cytidylyltransferase: rfbF (HQ393_03465).
Step 2: CDP-glucose => CDP-4-dehydro-6-deoxy-D-glucose. CDP-glucose <=> CDP-4-dehydro-6-deoxy-D-glucose + H2O (R02426, EC 4.2.1.45). Catalysed by CDP-glucose 4,6-dehydratase: rfbG (HQ393_03470).
Step 3: CDP-4-dehydro-6-deoxy-D-glucose => CDP-4-dehydro-3,6-dideoxy-D-glucose. CDP-4-dehydro-3,6-dideoxy-D-glucose + NAD+ + H2O <=> CDP-4-dehydro-6-deoxy-D-glucose + NADH + H+ (R03391, EC 1.17.1.1). Catalysed by CDP-4-dehydro-6-deoxyglucose reductase, E3: HQ393_05600. Alternatively: CDP-4-dehydro-3,6-dideoxy-D-glucose + NADP+ + H2O <=> CDP-4-dehydro-6-deoxy-D-glucose + NADPH + H+ (R03392, EC 1.17.1.1). Catalysed by CDP-4-dehydro-6-deoxyglucose reductase, E3: HQ393_05600.
Step 4: CDP-4-dehydro-3,6-dideoxy-D-glucose => CDP-abequose. Reaction R08711. No gene is listed for this step.

Reaction sequence 7 (genes listed for only part of it)
Step 1: UDP-glucose => UDP-glucuronate. UDP-glucose + H2O + 2 NAD+ <=> UDP-glucuronate + 2 NADH + 2 H+ (R00286, EC 1.1.1.22). Catalysed by UDPglucose 6-dehydrogenase: HQ393_08045.
Step 2: UDP-glucuronate => UDP-L-Ara4O. Reaction R07658. No gene is listed for this step.
Step 3: UDP-L-Ara4O => UDP-L-Ara4N. Reaction R07659. No gene is listed for this step.
Step 4: UDP-L-Ara4N => UDP-L-Ara4FN. Reaction R07660. No gene is listed for this step.
Step 5: UDP-L-Ara4FN => Undecaprenyl phosphate alpha-L-Ara4FN. UDP-L-Ara4FN + di-trans,poly-cis-Undecaprenyl phosphate <=> Undecaprenyl phosphate alpha-L-Ara4FN + UDP (R07661, EC 2.4.2.53). Catalysed by undecaprenyl-phosphate 4-deoxy-4-formamido-L-arabinose transferase: HQ393_02935.
Step 6: Undecaprenyl phosphate alpha-L-Ara4FN => Undecaprenyl phosphate alpha-L-Ara4N. Undecaprenyl phosphate alpha-L-Ara4FN + H2O <=> Undecaprenyl phosphate alpha-L-Ara4N + Formate (R07662, EC 3.5.1.-). Catalysed by undecaprenyl phosphate-alpha-L-ara4FN deformylase: HQ393_02950, HQ393_07790.

Reaction sequence 8 (genes listed for only part of it)
Step 1: UDP-N-acetyl-alpha-D-glucosamine => UDP-2-acetamido-2,6-dideoxy-beta-L-arabino-hexos-4-ulose. UDP-N-acetyl-alpha-D-glucosamine <=> UDP-2-acetamido-2,6-dideoxy-beta-L-arabino-hexos-4-ulose + H2O (R09697, EC 4.2.1.115). Catalysed by UDP-N-acetylglucosamine 4,6-dehydratase: HQ393_01430.
Step 2: UDP-2-acetamido-2,6-dideoxy-beta-L-arabino-hexos-4-ulose => UDP-2-acetamido-2,6-dideoxy-beta-L-lyxo-4-hexulose. Reaction R12553. No gene is listed for this step.
Step 3: UDP-2-acetamido-2,6-dideoxy-beta-L-lyxo-4-hexulose => UDP-2-acetamido-2,6-dideoxy-beta-L-talose. Reaction R12552. No gene is listed for this step.
Step 4: UDP-2-acetamido-2,6-dideoxy-beta-L-talose <=> UDP-N-acetyl-beta-L-fucosamine (R10676, EC 5.1.3.28). Catalysed by UDP-N-acetyl-L-fucosamine synthase: wecB (HQ393_01435).

Reaction sequence 9 (genes listed for only part of it)
Step 1: Sedoheptulose 7-phosphate <=> D-glycero-alpha-D-manno-Heptose 7-phosphate (R09769, EC 5.3.1.28). Catalysed by D-sedoheptulose 7-phosphate isomerase: HQ393_08740.
Step 2: D-glycero-alpha-D-manno-Heptose 7-phosphate => D-glycero-alpha-D-manno-Heptose 1,7-bisphosphate. Reaction R09770. No gene is listed for this step.
Step 3: D-glycero-alpha-D-manno-Heptose 1,7-bisphosphate => D-glycero-alpha-D-manno-Heptose 1-phosphate. D-glycero-alpha-D-manno-Heptose 1,7-bisphosphate + H2O <=> D-glycero-alpha-D-manno-Heptose 1-phosphate + Orthophosphate (R09771, EC 3.1.3.83). Catalysed by D-glycero-D-manno-heptose 1,7-bisphosphate phosphatase: gmhB.
Step 4: D-glycero-alpha-D-manno-Heptose 1-phosphate => GDP-D-glycero-alpha-D-manno-heptose. Reaction R09772. No gene is listed for this step.

Further reactions
* UDP-N-acetyl-alpha-D-glucosamine <=> UDP-N-acetyl-D-mannosamine (R00420, EC 5.1.3.14). Catalysed by UDP-N-acetylglucosamine 2-epimerase (non-hydrolysing): wecB.
* D-Mannose 1-phosphate <=> GDP-mannose. GTP + D-Mannose 1-phosphate <=> Diphosphate + GDP-mannose (R00885, EC 2.7.7.13). Catalysed by mannose-1-phosphate guanylyltransferase: HQ393_05735; mannose-1-phosphate guanylyltransferase / mannose-6-phosphate isomerase: HQ393_08060.
* D-Glucose 1-phosphate <=> UDP-glucose. UTP + D-Glucose 1-phosphate <=> Diphosphate + UDP-glucose (R00289, EC 2.7.7.9). Catalysed by UTP--glucose-1-phosphate uridylyltransferase: galU (HQ393_03070).
* N-Acetyl-alpha-D-glucosamine 1-phosphate => UDP-N-acetyl-alpha-D-glucosamine. UTP + N-Acetyl-alpha-D-glucosamine 1-phosphate <=> Diphosphate + UDP-N-acetyl-alpha-D-glucosamine (R00416, EC 2.7.7.23). Catalysed by bifunctional UDP-N-acetylglucosamine pyrophosphorylase / glucosamine-1-phosphate N-acetyltransferase: glmU (HQ393_13760).

Name of this pathway: O-Antigen nucleotide sugar biosynthesis - Chitinibacter bivalviorum
KEGG pathway chiz00541
Class: Metabolism > Glycan biosynthesis and metabolism

Modules complete in this genome
* CMP-KDO biosynthesis, ribulose-5P => CMP-KDO (M00063)
* ADP-LDmanHep biosynthesis, sedoheptulose-7P => ADP-LDmanHep (M00064)
* dTDP-L-Rha biosynthesis, Glc-1P => dTDP-L-Rha (M00793)
* UDP-QuiNAc biosynthesis, UDP-GlcNAc => UDP-QuiNAc (M01009)
* GDP-6-deoxy-Tal biosynthesis, GDP-Man => GDP-6-deoxy-Tal (M01019)
